Aminobenzoate degradation - Synechococcus elongatus PCC 7942 = FACHB-805
KEGG pathway syf00627
Organism: Synechococcus elongatus PCC 7942 = FACHB-805 (Prokaryotes > Bacteria > Cyanobacteriota > Synechococcus)
Genes are placed on KEGG's reference pathway by orthology. The organism may not use every step.
Class: Metabolism > Xenobiotics biodegradation and metabolism

## Reactions
* Phenol => 4-Hydroxybenzoate. 4-Hydroxybenzoate <=> Phenol + CO2 (R01238, EC 4.1.1.61). Catalysed by flavin prenyltransferase: Synpcc7942_1910.
* Benzonitrile => Benzoate. Benzonitrile + 2 H2O <=> Benzoate + Ammonia (R05591, EC 3.5.5.1). Catalysed by nitrilase: Synpcc7942_0839.
